Fatty acid biosynthesis - Apirhabdus apintestini
KEGG pathway aapt00061
Organism: Apirhabdus apintestini (Prokaryotes > Bacteria > Enterobacteria > Apirhabdus)
Projected from a reference pathway through KEGG orthologs, so not all of it need apply to this organism.
Only part of this genome's gene assignments is listed here.
Class: Metabolism > Lipid metabolism

Reactions
- Acetyl-[acyl-carrier protein] + Malonyl-[acyl-carrier protein] => Acetoacetyl-[acp]. Acetyl-[acyl-carrier protein] + Malonyl-[acyl-carrier protein] <=> Acetoacetyl-[acp] + CO2 + Acyl-carrier protein (R04355, EC 2.3.1.41). Catalysed by 3-oxoacyl-[acyl-carrier-protein] synthase I: fabB (QNH14_05540).
- Acetoacetyl-[acp] <=> (3R)-3-Hydroxybutanoyl-[acyl-carrier protein]. (3R)-3-Hydroxybutanoyl-[acyl-carrier protein] + NADP+ <=> Acetoacetyl-[acp] + NADPH + H+ (R04533, EC 1.1.1.100). Catalysed by 3-oxoacyl-[acyl-carrier protein] reductase: fabG (QNH14_10135).
- Butyryl-[acp] + Malonyl-[acyl-carrier protein] => 3-Oxohexanoyl-[acp]. Butyryl-[acp] + Malonyl-[acyl-carrier protein] <=> 3-Oxohexanoyl-[acp] + CO2 + Acyl-carrier protein (R04952, EC 2.3.1.41). Catalysed by 3-oxoacyl-[acyl-carrier-protein] synthase I: fabB.
- 3-Oxohexanoyl-[acp] <=> (3R)-3-Hydroxyhexanoyl-[acyl-carrier protein]. (3R)-3-Hydroxyhexanoyl-[acyl-carrier protein] + NADP+ <=> 3-Oxohexanoyl-[acp] + NADPH + H+ (R04953, EC 1.1.1.100). Catalysed by 3-oxoacyl-[acyl-carrier protein] reductase: fabG.
- Hexanoyl-[acp] + Malonyl-[acyl-carrier protein] => 3-Oxooctanoyl-[acp]. Hexanoyl-[acp] + Malonyl-[acyl-carrier protein] <=> 3-Oxooctanoyl-[acp] + CO2 + Acyl-carrier protein (R04957, EC 2.3.1.41). Catalysed by 3-oxoacyl-[acyl-carrier-protein] synthase I: fabB.
- 3-Oxooctanoyl-[acp] <=> (3R)-3-Hydroxyoctanoyl-[acyl-carrier protein]. (3R)-3-Hydroxyoctanoyl-[acyl-carrier protein] + NADP+ <=> 3-Oxooctanoyl-[acp] + NADPH + H+ (R04536, EC 1.1.1.100). Catalysed by 3-oxoacyl-[acyl-carrier protein] reductase: fabG.
- Octanoyl-[acp] + Malonyl-[acyl-carrier protein] => 3-Oxodecanoyl-[acp]. Octanoyl-[acp] + Malonyl-[acyl-carrier protein] <=> 3-Oxodecanoyl-[acp] + CO2 + Acyl-carrier protein (R04960, EC 2.3.1.41). Catalysed by 3-oxoacyl-[acyl-carrier-protein] synthase I: fabB.
- 3-Oxodecanoyl-[acp] <=> (3R)-3-Hydroxydecanoyl-[acyl-carrier protein]. (3R)-3-Hydroxydecanoyl-[acyl-carrier protein] + NADP+ <=> 3-Oxodecanoyl-[acp] + NADPH (R04534, EC 1.1.1.100). Catalysed by 3-oxoacyl-[acyl-carrier protein] reductase: fabG.
- Decanoyl-[acp] + Malonyl-[acyl-carrier protein] => 3-Oxododecanoyl-[acp]. Decanoyl-[acp] + Malonyl-[acyl-carrier protein] <=> 3-Oxododecanoyl-[acp] + CO2 + Acyl-carrier protein (R04963, EC 2.3.1.41). Catalysed by 3-oxoacyl-[acyl-carrier-protein] synthase I: fabB.
- 3-Oxododecanoyl-[acp] <=> (3R)-3-Hydroxydodecanoyl-[acyl-carrier protein]. (3R)-3-Hydroxydodecanoyl-[acyl-carrier protein] + NADP+ <=> 3-Oxododecanoyl-[acp] + NADPH + H+ (R04964, EC 1.1.1.100). Catalysed by 3-oxoacyl-[acyl-carrier protein] reductase: fabG.
- Dodecanoyl-[acyl-carrier protein] + Malonyl-[acyl-carrier protein] => 3-Oxotetradecanoyl-[acp]. Dodecanoyl-[acyl-carrier protein] + Malonyl-[acyl-carrier protein] <=> 3-Oxotetradecanoyl-[acp] + CO2 + Acyl-carrier protein (R04726, EC 2.3.1.41). Catalysed by 3-oxoacyl-[acyl-carrier-protein] synthase I: fabB.
- 3-Oxotetradecanoyl-[acp] <=> (3R)-3-Hydroxytetradecanoyl-[acyl-carrier protein]. (3R)-3-Hydroxytetradecanoyl-[acyl-carrier protein] + NADP+ <=> 3-Oxotetradecanoyl-[acp] + NADPH + H+ (R04566, EC 1.1.1.100). Catalysed by 3-oxoacyl-[acyl-carrier protein] reductase: fabG.
- Tetradecanoyl-[acp] + Malonyl-[acyl-carrier protein] => 3-Oxohexadecanoyl-[acp]. Tetradecanoyl-[acp] + Malonyl-[acyl-carrier protein] <=> 3-Oxohexadecanoyl-[acp] + CO2 + Acyl-carrier protein (R04968, EC 2.3.1.41). Catalysed by 3-oxoacyl-[acyl-carrier-protein] synthase I: fabB.
- 3-Oxohexadecanoyl-[acp] <=> (3R)-3-Hydroxypalmitoyl-[acyl-carrier protein]. (3R)-3-Hydroxypalmitoyl-[acyl-carrier protein] + NADP+ <=> 3-Oxohexadecanoyl-[acp] + NADPH + H+ (R04543, EC 1.1.1.100). Catalysed by 3-oxoacyl-[acyl-carrier protein] reductase: fabG.
- Acyl-[acyl-carrier protein] + Malonyl-[acyl-carrier protein] => 3-Oxoacyl-[acyl-carrier protein]. Acyl-[acyl-carrier protein] + Malonyl-[acyl-carrier protein] <=> 3-Oxoacyl-[acyl-carrier protein] + CO2 + Acyl-carrier protein (R02768, EC 2.3.1.41). Catalysed by 3-oxoacyl-[acyl-carrier-protein] synthase I: fabB.
- 3-Oxoacyl-[acyl-carrier protein] <=> (3R)-3-Hydroxyacyl-[acyl-carrier protein]. (3R)-3-Hydroxyacyl-[acyl-carrier protein] + NADP+ <=> 3-Oxoacyl-[acyl-carrier protein] + NADPH + H+ (R02767, EC 1.1.1.100). Catalysed by 3-oxoacyl-[acyl-carrier protein] reductase: fabG.
- Hexadecanoyl-[acp] + Malonyl-[acyl-carrier protein] => 3-Oxostearoyl-[acp]. Hexadecanoyl-[acp] + Malonyl-[acyl-carrier protein] <=> 3-Oxostearoyl-[acp] + Acyl-carrier protein + CO2 (R07762, EC 2.3.1.41). Catalysed by 3-oxoacyl-[acyl-carrier-protein] synthase I: fabB.
- 3-Oxostearoyl-[acp] <=> (3R)-3-Hydroxyoctadecanoyl-[acyl-carrier protein]. 3-Oxostearoyl-[acp] + NADPH + H+ <=> (3R)-3-Hydroxyoctadecanoyl-[acyl-carrier protein] + NADP+ (R07763, EC 1.1.1.100). Catalysed by 3-oxoacyl-[acyl-carrier protein] reductase: fabG.
